Pectin degradation in Vigna unguiculata

Class: Glycan metabolism. Proteins placed by automatic annotation (unreviewed entries).

Sub-pathway: 2-dehydro-3-deoxy-D-gluconate from pectin
Step 1 of 5: pectinesterase (EC 3.1.1.11). Genes: DEO72_LG1g1416 (A0A4D6KJW3), DEO72_LG1g1095 (A0A4D6KLH3), DEO72_LG1g1418 (A0A4D6KM84), DEO72_LG1g1417 (A0A4D6KRL7), DEO72_LG1g1419 (A0A4D6KT71), DEO72_LG2g321 (A0A4D6KTT4), DEO72_LG2g500 (A0A4D6KU14), DEO72_LG2g1616 (A0A4D6L0C2), DEO72_LG2g5175 (A0A4D6L8G2), DEO72_LG2g5588 (A0A4D6L9K5), DEO72_LG2g5699 (A0A4D6L9Y3), DEO72_LG3g304 (A0A4D6LBB5), DEO72_LG3g305 (A0A4D6LBN9), DEO72_LG3g3572 (A0A4D6LKJ4), DEO72_LG4g405 (A0A4D6LLJ4), DEO72_LG4g1212 (A0A4D6LNX9), DEO72_LG4g1206 (A0A4D6LP07), DEO72_LG4g1213 (A0A4D6LPB0), DEO72_LG4g1219 (A0A4D6LQJ3), DEO72_LG4g2528 (A0A4D6LRL3), DEO72_LG4g2848 (A0A4D6LS80), DEO72_LG4g2849 (A0A4D6LTS9), DEO72_LG5g74 (A0A4D6LTY8), DEO72_LG6g158 (A0A4D6M2X0), DEO72_LG6g159 (A0A4D6M5M8), DEO72_LG6g2205 (A0A4D6M894), DEO72_LG6g2967 (A0A4D6MA33), DEO72_LG6g3052 (A0A4D6MAA1), DEO72_LG6g2694 (A0A4D6MB50), DEO72_LG6g2965 (A0A4D6MBA6), DEO72_LG6g2966 (A0A4D6MD16), DEO72_LG6g3051 (A0A4D6MD37), DEO72_LG6g3054 (A0A4D6MEW6), DEO72_LG7g1436 (A0A4D6MIY4), DEO72_LG7g3130 (A0A4D6MJX6), DEO72_LG7g3061 (A0A4D6MM37), DEO72_LG7g3062 (A0A4D6MMA7), DEO72_LG8g974 (A0A4D6MSR0), DEO72_LG9g2139 (A0A4D6N019), DEO72_LG9g2166 (A0A4D6N029), DEO72_LG9g2169 (A0A4D6N052), DEO72_LG9g2325 (A0A4D6N0N3), DEO72_LG9g1626 (A0A4D6N0X2), DEO72_LG9g1625 (A0A4D6N186), DEO72_LG9g2167 (A0A4D6N2T0), DEO72_LG9g2274 (A0A4D6N5L8), DEO72_LG10g896 (A0A4D6NA50), DEO72_LG10g3855 (A0A4D6NGW6), DEO72_LG11g618 (A0A4D6NID5), DEO72_LG11g617 (A0A4D6NKP6), DEO72_LG11g619 (A0A4D6NLS7), DEO72_LG11g388 (A0A4D6NMF6), DEO72_LG11g620 (A0A4D6NN18), DEO72_LG11g2599 (A0A4D6NQE1), DEO72_LG11g2260 (A0A4D6NQQ3), DEO72_LG11g2178 (A0A4D6NRQ8)
  [(1->4)-alpha-D-galacturonosyl methyl ester](n) + n H2O = [(1->4)-alpha-D-galacturonosyl](n) + n methanol + n H(+) [RHEA:22380]

Not placed at a step:
Member: carbonic anhydrase (EC 4.2.1.1). Genes: DEO72_LG6g2667 (A0A4D6MAW2)
  hydrogencarbonate + H(+) = CO2 + H2O [RHEA:10748]
Other members. Genes: DEO72_LG1g782 (A0A4D6KKP9), DEO72_LG1g783 (A0A4D6KR84), DEO72_LG2g514 (A0A4D6KUC3), DEO72_LG2g1307 (A0A4D6KWK7), DEO72_LG2g74 (A0A4D6KWK8), DEO72_LG2g499 (A0A4D6KXG6), DEO72_LG2g2796 (A0A4D6L1U9), DEO72_LG2g2815 (A0A4D6L1X4), DEO72_LG2g3063 (A0A4D6L2K6), DEO72_LG2g4464 (A0A4D6L6R4), DEO72_LG3g2284 (A0A4D6LHW6), DEO72_LG4g1450 (A0A4D6LR78), DEO72_LG4g1945 (A0A4D6LR82), DEO72_LG5g632 (A0A4D6LV87), DEO72_LG5g635 (A0A4D6LW36), DEO72_LG5g633 (A0A4D6LX44), DEO72_LG5g1643 (A0A4D6LZ00), DEO72_LG5g2778 (A0A4D6M1P1), DEO72_LG5g2773 (A0A4D6M259), DEO72_LG5g2399 (A0A4D6M299), DEO72_LG6g115 (A0A4D6M2J4), DEO72_LG5g2771 (A0A4D6M3C2), DEO72_LG7g1388 (A0A4D6MHS5), DEO72_LG7g2185 (A0A4D6MJE4), DEO72_LG8g289 (A0A4D6MMR7), DEO72_LG8g459 (A0A4D6MR83), DEO72_LG8g976 (A0A4D6MS66), DEO72_LG9g585 (A0A4D6MY40), DEO72_LG9g757 (A0A4D6MYP1), DEO72_LG9g2035 (A0A4D6MZM3), DEO72_LG10g21 (A0A4D6N4T1), DEO72_LG9g3683 (A0A4D6N734), DEO72_LG10g3798 (A0A4D6NFA7), DEO72_LG10g2864 (A0A4D6NGD5), DEO72_LG11g129 (A0A4D6NHI5), DEO72_LG11g623 (A0A4D6NJU2), DEO72_LG11g282 (A0A4D6NL19), DEO72_LG11g1909 (A0A4D6NM59), DEO72_LG11g2185 (A0A4D6NNH7), DEO72_LG11g875 (A0A4D6NPZ0)
